One subsystem of 176090.4 (emmamglass/ProbioticsAndWomensHealth), a genome-scale metabolic model of Streptococcus sinensis: 6 reactions and 9 genes.
The model file names no subsystems; reactions are grouped by the subsystem or pathway that their identifiers have in BiGG, VMH, KEGG or MetaCyc, so a group may be only a fragment of its pathway.
Identifiers like ssa:SSA_1411 are KEGG genes, often of other species, which seem to stand in for this genome's matching genes.

reaction | equation | compartment | EC | gene rule | PMID
Dttp:Alpha-D-Glucose-1-Phosphate Thymidylyltransferase | TTP + Glucose-1-phosphate <=> dTDPglucose + PPi | cytosol | 2.7.7.24 | ssa:SSA_1411 | -
Dtdp-Glucose 4,6-Dehydratase | dTDPglucose => H2O + dTDP-4-oxo-6-deoxy-D-glucose | cytosol | 4.2.1.46 | sgo:SGO_1011 | -
dTDP-4-dehydro-6-deoxy-D-glucose 3,5-epimerase | dTDP-4-oxo-6-deoxy-D-glucose <=> dTDP-4-oxo-L-rhamnose | cytosol | 5.1.3.13 | soi:I872_05300 | -
Dtdp-4-Dehydrorhamnose Reductase | dTDP-4-oxo-L-rhamnose + NADPH + H+ <=> dTDP-rhamnose + NADP | cytosol | 1.1.1.133 | ssa:SSA_0858 | -
Myo-Inositol-1(Or 4)-Monophosphatase | Inositol 3-phosphate + H2O => Phosphate + L-Inositol | cytosol | 3.1.3.25 | soi:I872_04055 | -
Hexokinase | ATP + D-Glucose <=> ADP + H+ + D-glucose-6-phosphate | cytosol | 2.7.1.1, 2.7.1.2 | sans:DK43_05065 or fmo:C4N19_01680 or brh:RBRH_01407 or myl:C3E77_01360 | -

Genes: ssa:SSA_1411, soi:I872_04055, ssa:SSA_0858, sans:DK43_05065, fmo:C4N19_01680, brh:RBRH_01407, myl:C3E77_01360, soi:I872_05300, sgo:SGO_1011

Subsystem: Streptomycin biosynthesis